# metal handling > regulation

Organism: Eucalyptus grandis
Source: MapMan bin assignment (MapMan 3, Phytozome 201)

Genes assigned to this bin (8):
- EUGRSUZ_B01892
- EUGRSUZ_L02831
- LOC104414755 (1,2-dihydroxy-3-keto-5-methylthiopentene dioxygenase 2)
- LOC104423691 (1,2-dihydroxy-3-keto-5-methylthiopentene dioxygenase 2)
- LOC104423761 (1,2-dihydroxy-3-keto-5-methylthiopentene dioxygenase 2)
- LOC104433052 (vacuolar iron transporter 1-like)
- LOC104436112 (protein ALUMINUM SENSITIVE 3)
- XM_030650911.1

Identifier: 15.3
Parent bin: metal handling
